Divinyl ether biosynthesis II (13-LOX)

Organism: Oryza minuta
Source: Plant Reactome R-OMI-1119566; GO: ether biosynthetic process (GO:1901503)

Inferred computationally, by protein orthology, from the curated rice pathway; names of forms and residue numbers follow that pathway's proteins.

Parent pathway: Secondary metabolism

Steps:

1. Lipoxygenase
Reaction: LINA + O2 => 13-HPOD
Takes place in: cytosol
Where:
  LINA = linoleic acid
  13-HPOD = 13(S)-HPODE